# Protein biosynthesis > ribosome biogenesis > small ribosomal subunit (SSU) > SSU processome > pre-40S ribosomal subunit nuclear export > protein kinase (RIO2)

Organism: Sequoiadendron giganteum
Source: MapMan bin assignment (PLAZA 5.0)

Genes assigned to this bin (1):
- SEGI_41177

Identifier: 17.1.3.2.2.3
Parent bin: Protein biosynthesis > ribosome biogenesis > small ribosomal subunit (SSU) > SSU processome > pre-40S ribosomal subunit nuclear export
